A KEGG organism pathway
Organism: Micropterus salmoides (largemouth bass) (Eukaryotes > Animals > Fishes > other Teleostei)
The steps and any description are KEGG's general ones. This genome's genes are matched to them by orthology.

Reaction sequence 1
(1) [Protein]-L-serine => (Xyl)1 (Ser)1. UDP-D-xylose + [Protein]-L-serine <=> UDP + G00154 (R05925, EC 2.4.2.26). Catalysed by protein xylosyltransferase: xylt2 (119886253), 119895176, xylt1 (119899613).
(2) (Xyl)1 (Ser)1 => (Gal)1 (Xyl)1 (Ser)1. UDP-D-galactose + G00154 <=> UDP + G00155 (R05926, EC 2.4.1.133). Catalysed by xylosylprotein 4-beta-galactosyltransferase: b4galt7 (119888784).
(3) (Gal)1 (Xyl)1 (Ser)1 => (Gal)2 (Xyl)1 (Ser)1. UDP-D-galactose + G00155 <=> UDP + G00156 (R05927, EC 2.4.1.134). Catalysed by galactosylxylosylprotein 3-beta-galactosyltransferase: b3galt6 (119886187).
(4) (Gal)2 (Xyl)1 (Ser)1 => (Gal)2 (GlcA)1 (Xyl)1 (Ser)1. UDP-D-glucuronate + G00156 <=> UDP + G00157 (R05928, EC 2.4.1.135). Catalysed by galactosylgalactosylxylosylprotein 3-beta-glucuronosyltransferase 3: b3gat3 (119912927).

Reaction sequence 2
(1) (Gal)2 (GlcA)1 (Xyl)1 (Ser)1 => (Gal)2 (GalNAc)1 (GlcA)1 (Xyl)1 (Ser)1. UDP-N-acetyl-D-galactosamine + G00157 <=> UDP + G00158 (R05929, EC 2.4.1.174). Catalysed by chondroitin sulfate N-acetylgalactosaminyltransferase 1/2: 119892062, csgalnact1a (119914529), csgalnact2 (119917420).
(2) (Gal)2 (GalNAc)1 (GlcA)1 (Xyl)1 (Ser)1 => (Gal)2 (GalNAc)1 (GlcA)2 (Xyl)1 (Ser)1. UDP-D-glucuronate + G00158 <=> UDP + G00159 (R05931, EC 2.4.1.226). Catalysed by chondroitin polymerizing factor: chpfa (119903915); chondroitin polymerizing factor 2: chpf2 (119911601); chondroitin sulfate synthase: chsy1 (119882988).
(3) (Gal)2 (GalNAc)1 (GlcA)2 (Xyl)1 (Ser)1 => (Gal)2 (GalNAc)2 (GlcA)2 (Xyl)1 (Ser)1. UDP-N-acetyl-D-galactosamine + G00159 <=> UDP + G00160 (R05932, EC 2.4.1.175). Catalysed by chondroitin polymerizing factor: chpfa; chondroitin sulfate synthase: chsy1.

Further reactions
  Chondroitin <=> Dermatan (R04104, EC 5.1.3.19). Catalysed by chondroitin-glucuronate 5-epimerase: dse (119908594), 119911978.

Other genes on the map
  chst13 (119886004): carbohydrate sulfotransferase 11 [K01017; EC 2.8.2.5]
  chst11 (119918473): carbohydrate sulfotransferase 11 isoform X1 [K01017; EC 2.8.2.5]
  119918513: LOW QUALITY PROTEIN: carbohydrate sulfotransferase 11-like [K01017; EC 2.8.2.5]
  119915820: carbohydrate sulfotransferase 3-like [K01020; EC 2.8.2.17]
  chst3a (119917527): carbohydrate sulfotransferase 3a [K01020; EC 2.8.2.17]
  usta (119908834): dermatan/chondrotin sulfate uronyl 2-O-sulfotransferase UST [K03193; EC 2.8.2.-]
  119885415: carbohydrate sulfotransferase 12-like [K04742; EC 2.8.2.5]
  119898756: carbohydrate sulfotransferase 12-like isoform X1 [K04742; EC 2.8.2.5]
  119911479: carbohydrate sulfotransferase 12-like [K04742; EC 2.8.2.5]
  chst7 (119901132): carbohydrate sulfotransferase 7 [K04743; EC 2.8.2.17]
  chst14 (119894649): carbohydrate sulfotransferase 14 [K08105; EC 2.8.2.35]
  119916242: carbohydrate sulfotransferase 15-like isoform X1 [K08106; EC 2.8.2.33]
  119917226: carbohydrate sulfotransferase 15-like isoform X1 [K08106; EC 2.8.2.33]

Name of this pathway: Glycosaminoglycan biosynthesis - chondroitin sulfate / dermatan sulfate - Micropterus salmoides (largemouth bass)
KEGG pathway msam00532
Class: Metabolism > Glycan biosynthesis and metabolism

Modules complete in this genome
  Glycosaminoglycan biosynthesis, linkage tetrasaccharide (M00057)
  Glycosaminoglycan biosynthesis, chondroitin sulfate backbone (M00058)
